Spermidine biosynthesis in Calidifontibacillus erzurumensis

Class: Amine and polyamine biosynthesis. Proteins placed by automatic annotation (unreviewed entries).

Sub-pathway: spermidine from putrescine
Step 1 of 1: spermidine synthase (EC 2.5.1.16). Genes: speE (HR057_15825, A0A8J8GJ08), speE (HR057_14615, A0A8J8KCV1)
  S-adenosyl 3-(methylsulfanyl)propylamine + putrescine = S-methyl-5'-thioadenosine + spermidine + H(+) [RHEA:12721]
